Organism: Acer truncatum
Source: MapMan bin assignment (PLAZA 5.0)

Genes assigned to this bin (2):
- Atru.chr1.3679
- Atru.chr3.737

MapMan bin: Phytohormone action > brassinosteroid > biosynthesis > 3-epi-6-deoxocathasterone 23-monooxygenase
Identifier: 11.3.1.4
Parent bin: Phytohormone action > brassinosteroid > biosynthesis
